Organism: Odocoileus virginianus. Proteins placed by automatic annotation (unreviewed entries).

Member: biliverdin reductase (EC 1.3.1.24). Genes: BLVRA (A0A6J0Z7S3)
  (4Z,15Z)-bilirubin IXalpha + NAD(+) = biliverdin IXalpha + NADH + H(+) [RHEA:15797]
  (4Z,15Z)-bilirubin IXalpha + NADP(+) = biliverdin IXalpha + NADPH + H(+) [RHEA:15793]

Pathway: protoheme degradation (porphyrin-containing compound metabolism) in Odocoileus virginianus.
